Receptor: Avpr2
Organism: Rattus norvegicus
Protein name: Vasopressin V2 receptor

Ligands in cell-cell communication lists:
- Avp (Vasopressin-neurophysin 2-copeptin): listed by ConnectomeDB2025; inferred from the human pair; PMID 10519430, 10780976, 11012895, 12446593, 15084136, 16158071, 7774575, 9264324, 9322919, 9459574, 9864265, 9884074
- Oxt (Oxytocin-neurophysin 1): listed by ConnectomeDB2025; inferred from the human pair; PMID 9884074